Mycobacteroides abscessus Mab24 Ro

Carbohydrate-active enzymes of this genome, by CAZy family (locus or protein name [GenBank protein]).
Taxonomy ID: 36809
Lineage: cellular organisms; Bacteria; Bacillati; Actinomycetota; Actinomycetes; Mycobacteriales; Mycobacteriaceae; Mycobacteroides
Glycoside Hydrolases (GH) in 20 proteins; GlycosylTransferases (GT) in 37 proteins; Carbohydrate Esterases (CE) in 15 proteins; Carbohydrate-Binding Modules (CBM) in 5 proteins

GH3 (1): ACRYG0_22615 [YCU73368.1]
GH13 (1): ACRYG0_07475 [YCU72216.1]
GH16 (1): ACRYG0_09400 [YCU72521.1]
GH19 (1): ACRYG0_09235 [YCU73151.1]
GH27 (1): ACRYG0_21850 [YCU70478.1]
GH38 (1): ACRYG0_21460 [YCU70415.1]
GH57 (1): ACRYG0_17090 (fragment) [YCU73274.1]
GH76 (1): ACRYG0_21615 [YCU70440.1]
GH183 (1): ACRYG0_17545 [YCU69788.1]
GH184 (1): ACRYG0_01915 [YCU71326.1]
GHnc (8): ACRYG0_24255 [YCU70857.1]; ACRYG0_04430 [YCU71725.1]; ACRYG0_08175 [YCU73136.1]; ACRYG0_07695 [YCU72249.1]; ACRYG0_24350 [YCU70875.1]; ACRYG0_06950 [YCU72130.1]; ACRYG0_05940 [YCU73104.1]; ACRYG0_14465 (MltG) [YCU69313.1]
GT1 (3): ACRYG0_23810 [YCU70790.1]; ACRYG0_23815 [YCU70791.1]; ACRYG0_15555 [YCU69481.1]
GT2 (8): ACRYG0_11240 [YCU72801.1]; ACRYG0_01020 (Glft1) [YCU71186.1]; ACRYG0_18355 [YCU69916.1]; ACRYG0_02590 [YCU71434.1]; ACRYG0_19445 (MftF) [YCU70098.1]; ACRYG0_00865 [YCU71159.1]; ACRYG0_04715 [YCU71772.1]; ACRYG0_09085 (fragment) [YCU72467.1]
GT4 (9): ACRYG0_05150 [YCU71840.1]; ACRYG0_20605 (MshA) [YCU70283.1]; ACRYG0_05170 [YCU71844.1]; ACRYG0_10100 [YCU72629.1]; ACRYG0_06875 (GlgA) [YCU72118.1]; ACRYG0_19960 [YCU70180.1]; ACRYG0_14690 [YCU69346.1]; ACRYG0_17095 [YCU69714.1]; ACRYG0_05175 [YCU71845.1]
GT20 (1): ACRYG0_21050 [YCU70348.1]
GT28 (1): ACRYG0_10250 (MurG) [YCU73173.1]
GT35 (2): ACRYG0_09470 [YCU72532.1]; ACRYG0_07480 (GlgP) [YCU72217.1]
GT39 (1): ACRYG0_05720 [YCU71933.1]
GT51 (2): ACRYG0_02090 (Pona2) [YCU71355.1]; ACRYG0_24885 [YCU73407.1]
GT53 (2): ACRYG0_00940 [YCU71172.1]; ACRYG0_00935 [YCU71171.1]
GT81 (1): ACRYG0_06850 [YCU72114.1]
GT85 (1): ACRYG0_00960 [YCU71175.1]
GT87 (3): ACRYG0_01425 [YCU71252.1]; ACRYG0_06640 [YCU72078.1]; ACRYG0_10145 [YCU72636.1]
GT119 (2): ACRYG0_00190 [YCU71046.1]; ACRYG0_10245 (FtsW) [YCU73172.1]
GTnc (1): ACRYG0_15135 [YCU69413.1]
CE1 (4): ACRYG0_08050 [YCU72300.1]; ACRYG0_00890 [YCU71163.1]; ACRYG0_00895 [YCU71164.1]; ACRYG0_00885 [YCU71162.1]
CE4 (3): ACRYG0_06325 [YCU72033.1]; ACRYG0_02360 [YCU71396.1]; ACRYG0_14925 (PuuE) [YCU69377.1]
CE5 (4): ACRYG0_19105 [YCU73306.1]; ACRYG0_19115 [YCU73307.1]; ACRYG0_19340 [YCU70079.1]; ACRYG0_16605 [YCU69636.1]
CE9 (1): ACRYG0_01845 (NagA) [YCU71314.1]
CE14 (3): ACRYG0_20395 (McA) [YCU70254.1]; ACRYG0_06695 (MshB) [YCU72088.1]; ACRYG0_06145 (McA) [YCU72000.1]
CBM2 (1): ACRYG0_13010 [YCU69072.1]
CBM48+GH13 (2): ACRYG0_07470 (GlgB) [YCU72215.1]; ACRYG0_13665 (GlgX) [YCU69181.1]
CBM50 (1): ACRYG0_12090 [YCU72926.1]
CBM50+CBM50+CBM50 (1): ACRYG0_24375 [YCU70879.1]